Organism: Salvia bowleyana
Source: MapMan bin assignment (PLAZA 5.0)

Genes assigned to this bin (1):
- SalBow2G3561

MapMan bin: Solute transport > carrier-mediated transport > choline transporter (CHER/CTL1)
Identifier: 24.2.25
Parent bin: Solute transport > carrier-mediated transport
